# Polyketide sugar unit biosynthesis - Gordonia hongkongensis
KEGG pathway ghn00523
Organism: Gordonia hongkongensis (Prokaryotes > Bacteria > Actinomycetota > Gordonia)
The steps and any description are KEGG's general ones. This genome's genes are matched to them by orthology.
Class: Metabolism > Metabolism of terpenoids and polyketides

## dTDP-L-Rha biosynthesis, Glc-1P => dTDP-L-Rha (module M00793, complete in this genome)
1. D-Glucose 1-phosphate => dTDP-glucose. dTTP + D-Glucose 1-phosphate <=> Diphosphate + dTDP-glucose (R02328, EC 2.7.7.24). Catalysed by glucose-1-phosphate thymidylyltransferase: rfbA (MVF96_02945).
2. dTDP-glucose => dTDP-4-oxo-6-deoxy-D-glucose. dTDP-glucose <=> dTDP-4-oxo-6-deoxy-D-glucose + H2O (R06513, EC 4.2.1.46). Catalysed by dTDP-glucose 4,6-dehydratase: rfbB (MVF96_02940).
3. dTDP-4-oxo-6-deoxy-D-glucose <=> dTDP-4-dehydro-beta-L-rhamnose (R06514, EC 5.1.3.13). Catalysed by dTDP-4-dehydrorhamnose 3,5-epimerase: MVF96_02950.
4. dTDP-4-dehydro-beta-L-rhamnose => dTDP-L-rhamnose. dTDP-L-rhamnose + NADP+ <=> dTDP-4-dehydro-beta-L-rhamnose + NADPH + H+ (R02777, EC 1.1.1.133). Catalysed by dTDP-4-dehydrorhamnose reductase: rfbD (MVF96_09050).

## Compounds on the reference map, across all species
D-Glucose 1-phosphate; dTDP-4-dehydro-beta-L-rhamnose; dTDP-glucose; dTDP-6-deoxy-beta-L-talose; dTDP-L-rhamnose; dTDP-4-amino-4,6-dideoxy-D-glucose; dTDP-D-glucuronate; dTDP-3,4-dioxo-2,6-dideoxy-D-glucose; dTDP-D-fucose; dTDP-4-dimethylamino-4,6-dideoxy-5-C-methyl-D-allose; dTDP-4-oxo-5-C-methyl-L-rhamnose; dTDP-4-amino-4,6-dideoxy-5-C-methyl-D-allose; dTDP-4-oxo-6-deoxy-D-glucose; dTDP-3-oxo-6-deoxy-D-glucose; dTDP-3-oxo-4,6-dideoxy-D-glucose; dTDP-3-amino-3,4,6-trideoxy-D-glucose; dTDP-D-desosamine; dTDP-6-deoxy-D-allose; dTDP-3-methyl-4-oxo-2,6-dideoxy-L-allose; dTDP-L-mycarose; Maltol; dTDP-L-megosamine; dTDP-L-olivose; dTDP-L-oleandrose; dTDP-4-oxo-2,6-dideoxy-D-glucose; dTDP-3-amino-3,6-dideoxy-D-glucose; dTDP-4-oxo-6-deoxy-D-allose; dTDP-4-oxo-2,6-dideoxy-L-mannose; dTDP-4-oxo-2,6-dideoxy-D-allose; dTDP-D-mycaminose; dTDP-3-amino-2,3,6-trideoxy-4-keto-D-glucose; dTDP-5-dimethyl-L-lyxose; dTDP-3-oxo-2,6-dideoxy-D-glucose; dTDP-2,6-dideoxy-D-kanosamine; dTDP-D-angolosamine; dTDP-4-oxo-2,3,6-trideoxy-D-glucose; dTDP-4-amino-2,3,4,6-tetradeoxy-D-glucose; dTDP-D-forosamine; dTDP-3-methyl-4-oxo-2,6-dideoxy-D-glucose; dTDP-3-amino-3,6-dideoxy-alpha-D-galactopyranose; dTDP-3-dimethylamino-3,6-dideoxy-alpha-D-galactopyranose; dTDP-3-dehydro-6-deoxy-alpha-D-galactopyranose; dTDP-3-acetamido-3,6-dideoxy-alpha-D-galactopyranose; dTDP-alpha-D-fucofuranose; dTDP-3-O-methyl-4-oxo-2,6-dideoxy-L-mannose; dTDP-3-N,N-dimethylamino-2,3,6-trideoxy-4-keto-D-glucose; dTDP-3-N,N-dimethylamino-4-oxo-2,3,6-trideoxy-L-allose; dTDP-4-hydroxyamino-4,6-dideoxy-alpha-D-glucose; dTDP-4-deoxy-4-thio-alpha-D-digitoxose; dTDP-3-O-methyl-beta-L-rhamnose; dTDP-4-oxo-alpha-D-xylose; dTDP-4-oxo-2-deoxy-alpha-D-pentos-2-ene; dTDP-4-oxo-2-deoxy-beta-L-xylose; dTDP-4-amino-2,4-dideoxy-beta-L-xylose; dTDP-4-methylamino-2,4-dideoxy-beta-L-xylose; dTDP-4-ethylamino-3-O-methyl-2,4-dideoxy-L-threo-pentopyranose; dTDP-3-methyl-4-oxo-alpha-D-ribopyranose; dTDP-madurosamine

## Modules complete in this genome
* dTDP-L-Rha biosynthesis, Glc-1P => dTDP-L-Rha (M00793)

## Related pathways
* Novobiocin biosynthesis; Amino sugar and nucleotide sugar metabolism; Streptomycin biosynthesis
